EMBL GEMs Sanguibacter suarezii NBRC 16159: Aromatic Compounds Degradation, B Ketoadipate pathway
Organism: Sanguibacter suarezii NBRC 16159
6 reactions and 1 gene.
The model file names no subsystems; reactions are grouped by the subsystem or pathway that their identifiers have in BiGG, VMH, KEGG or MetaCyc, so a group may be only a fragment of its pathway.

1. Dehydroshikimate dehydratase (DHSKDH), EC 4.2.1.118
   3-Dehydroshikimate => H2O + 3,4-Dihydroxybenzoate  (cytosol)

2. Protocatechuate 3 4 dioxygenase (PCADYOX), EC 1.13.11.3
   O2 + 3,4-Dihydroxybenzoate => 2 H+ + Cis,cis-Butadiene-1,2,4-tricarboxylate  (cytosol)

3. MUCCY kt (MUCCY_kt), EC 5.5.1.2
   H+ + Cis,cis-Butadiene-1,2,4-tricarboxylate => 4-Carboxymuconolactone  (cytosol)

4. 4CMLCL kt (4CMLCL_kt), EC 4.1.1.44
   H+ + 4-Carboxymuconolactone => CO2 + 5-Oxo-4,5-dihydrofuran-2-acetate  (cytosol)

5. 3-oxoadipate enol-lactone hydrolase (OXOAEL), EC 3.1.1.24
   H2O + 5-Oxo-4,5-dihydrofuran-2-acetate => H+ + 3-Oxoadipate  (cytosol)
   Genes: WP_066464881.1

6. 3-oxoadipate CoA-transferase (3OADPCOAT), EC 2.8.3.6
   Succinyl-CoA + 3-Oxoadipate => 3-Oxoadipyl-CoA + Succinate  (cytosol)